Arginine biosynthesis in Lachancea fermentati
Subsystem of ecModel_batch (Yeast-Species-GEMs, ec_Lachancea_fermentati_GEM), a genome-scale metabolic model of Lachancea fermentati. It holds 36 reactions and 16 genes.

1. acetylglutamate kinase (r_0115), EC 1.2.1.38, 2.7.2.8
   ATP + N-acetyl-L-glutamate => ADP + N-acetyl-L-gamma-glutamyl phosphate  (mitochondrion)
   Genes: ARG5,6 [A0A1G4M7R6_LACFM]

2. N-acetyl-g-glutamyl-phosphate reductase (r_0759), EC 1.2.1.38, 2.7.2.8
   H+ + N-acetyl-L-gamma-glutamyl phosphate + NADPH => 2-acetamido-5-oxopentanoate + NADP(+) + phosphate  (mitochondrion)
   Genes: ARG5,6 [A0A1G4M7R6_LACFM]

3. acteylornithine transaminase (r_0118), EC 2.6.1.11
   2-acetamido-5-oxopentanoate + L-glutamate => 2-oxoglutarate + N(2)-acetyl-L-ornithine  (mitochondrion)
   Genes: ARG8 [A0A1G4MIX7_LACFM]

4. L-alanine transaminase (r_0674), EC 2.6.1.2
   2-oxoglutarate + L-alanine => L-glutamate + pyruvate  (mitochondrion)
   Genes: ALT1 [A0A1G4MK45_LACFM]

5. L-alanine transaminase (reversible) (r_0674_REV), EC 2.6.1.2
   L-glutamate + pyruvate => 2-oxoglutarate + L-alanine  (mitochondrion)
   Genes: ALT1 [A0A1G4MK45_LACFM]

6. L-erythro-4-hydroxyglutamate:2-oxoglutarate aminotransferase (No1) (r_0682No1)
   2-oxoglutarate [mitochondrion] + erythro-4-hydroxy-L-glutamic acid [mitochondrion] + 8.6266e-07 prot_A0A1G4MEY4 [cytoplasm] => 4-hydroxy-2-oxoglutarate [mitochondrion] + L-glutamate [mitochondrion]
   Genes: AAT1 [A0A1G4MEY4_LACFM]

7. aspartate transaminase (No1) (r_0217No1)
   L-glutamate [mitochondrion] + oxaloacetate [mitochondrion] + 4.8393e-07 prot_A0A1G4MEY4 [cytoplasm] => 2-oxoglutarate [mitochondrion] + L-aspartate [mitochondrion]
   Genes: AAT1 [A0A1G4MEY4_LACFM]

8. N-acteylglutamate synthase (arm) (arm_r_0761)
   acetyl-CoA + L-glutamate => pmet_r_0761  (mitochondrion)
   Genes: ARG2 [A0A1G4MKN6_LACFM] or ARG7 [A0A1G4MJ36_LACFM]

9. N-acteylglutamate synthase (No1) (r_0761No1)
   pmet_r_0761 [mitochondrion] + 0.0012626 prot_A0A1G4MKN6 [cytoplasm] => CoA [mitochondrion] + H+ [mitochondrion] + N-acetyl-L-glutamate [mitochondrion]
   Genes: ARG2 [A0A1G4MKN6_LACFM]

10. N-acteylglutamate synthase (reversible) (arm) (arm_r_0761_REV)
   CoA + H+ + N-acetyl-L-glutamate => pmet_r_0761_REV  (mitochondrion)
   Genes: ARG2 [A0A1G4MKN6_LACFM] or ARG7 [A0A1G4MJ36_LACFM]

11. N-acteylglutamate synthase (reversible) (No1) (r_0761_REVNo1)
   0.00035613 prot_A0A1G4MKN6 [cytoplasm] + pmet_r_0761_REV [mitochondrion] => acetyl-CoA [mitochondrion] + L-glutamate [mitochondrion]
   Genes: ARG2 [A0A1G4MKN6_LACFM]

12. ornithine transacetylase (No1) (r_0818No1)
   L-glutamate [mitochondrion] + N(2)-acetyl-L-ornithine [mitochondrion] + 0.0012626 prot_A0A1G4MJ36 [cytoplasm] => N-acetyl-L-glutamate [mitochondrion] + ornithine [mitochondrion]
   Genes: ARG7 [A0A1G4MJ36_LACFM]

13. N-acteylglutamate synthase (reversible) (No2) (r_0761_REVNo2)
   0.00035613 prot_A0A1G4MJ36 [cytoplasm] + pmet_r_0761_REV [mitochondrion] => acetyl-CoA [mitochondrion] + L-glutamate [mitochondrion]
   Genes: ARG7 [A0A1G4MJ36_LACFM]

14. N-acteylglutamate synthase (No2) (r_0761No2)
   pmet_r_0761 [mitochondrion] + 0.0012626 prot_A0A1G4MJ36 [cytoplasm] => CoA [mitochondrion] + H+ [mitochondrion] + N-acetyl-L-glutamate [mitochondrion]
   Genes: ARG7 [A0A1G4MJ36_LACFM]

15. allophanate hydrolase (r_0191), EC 3.5.1.54, 6.3.4.6
   3 H+ + H2O + urea-1-carboxylic acid => 2 ammonium + 2 CO2  (cytoplasm)
   Genes: DUR1,2 [A0A1G4MI18_LACFM]

16. argininosuccinate lyase (r_0207), EC 4.3.2.1
   (N(omega)-L-arginino)succinic acid => fumarate + L-arginine  (cytoplasm)
   Genes: ARG4 [YHR018C]

17. argininosuccinate lyase (reversible) (r_0207_REV), EC 4.3.2.1
   fumarate + L-arginine => (N(omega)-L-arginino)succinic acid  (cytoplasm)
   Genes: ARG4 [YHR018C]

18. argininosuccinate synthase (reversible) (r_0208_REV), EC 6.3.4.5
   (N(omega)-L-arginino)succinic acid + AMP + diphosphate + H+ => ATP + L-aspartate + L-citrulline  (cytoplasm)
   Genes: ARG1 [A0A1G4MHB8_LACFM]

19. argininosuccinate synthase (r_0208), EC 6.3.4.5
   ATP + L-aspartate + L-citrulline => (N(omega)-L-arginino)succinic acid + AMP + diphosphate + H+  (cytoplasm)
   Genes: ARG1 [A0A1G4MHB8_LACFM]

20. aspartate transaminase (arm) (arm_r_0216)
   2-oxoglutarate + L-aspartate => pmet_r_0216  (cytoplasm)
   Genes: AAT2 [A0A1G4MA93_LACFM] or AAT1 [A0A1G4MEY4_LACFM]

21. aspartate transaminase (No1) (r_0216No1)
   pmet_r_0216 + 8.6266e-07 prot_A0A1G4MA93 => L-glutamate + oxaloacetate  (cytoplasm)
   Genes: AAT2 [A0A1G4MA93_LACFM]

22. glutamate dehydrogenase (NAD) (No1) (r_0470No1)
   H2O + L-glutamate + NAD + 1.1574e-05 prot_A0A1G4MJJ1 => 2-oxoglutarate + ammonium + H+ + NADH  (cytoplasm)
   Genes: GDH2 [A0A1G4MJJ1_LACFM]

23. glutamate dehydrogenase (NADP) (r_0471), EC 1.4.1.4
   2-oxoglutarate + ammonium + H+ + NADPH => H2O + L-glutamate + NADP(+)  (cytoplasm)
   Genes: GDH3 [A0A1G4MC55_LACFM] or GDH1 [YOR375C]

24. glutamine synthetase (No1) (r_0476No1)
   ammonium + ATP + L-glutamate + 5.2709e-06 prot_A0A1G4M8Q1 => ADP + H+ + L-glutamine + phosphate  (cytoplasm)
   Genes: GLN1 [A0A1G4M8Q1_LACFM]

25. aspartate transaminase (reversible) (arm) (arm_r_0216_REV)
   L-glutamate + oxaloacetate => pmet_r_0216_REV  (cytoplasm)
   Genes: AAT2 [A0A1G4MA93_LACFM] or AAT1 [A0A1G4MEY4_LACFM]

26. aspartate transaminase (reversible) (No1) (r_0216_REVNo1)
   4.8393e-07 prot_A0A1G4MA93 + pmet_r_0216_REV => 2-oxoglutarate + L-aspartate  (cytoplasm)
   Genes: AAT2 [A0A1G4MA93_LACFM]

27. L-erythro-4-hydroxyglutamate:2-oxoglutarate aminotransferase (No1) (r_0681No1)
   2-oxoglutarate + erythro-4-hydroxy-L-glutamic acid + 8.6266e-07 prot_A0A1G4MA93 => 4-hydroxy-2-oxoglutarate + L-glutamate  (cytoplasm)
   Genes: AAT2 [A0A1G4MA93_LACFM]

28. aspartate transaminase (reversible) (No2) (r_0216_REVNo2)
   4.8393e-07 prot_A0A1G4MEY4 + pmet_r_0216_REV => 2-oxoglutarate + L-aspartate  (cytoplasm)
   Genes: AAT1 [A0A1G4MEY4_LACFM]

29. aspartate transaminase (No2) (r_0216No2)
   pmet_r_0216 + 8.6266e-07 prot_A0A1G4MEY4 => L-glutamate + oxaloacetate  (cytoplasm)
   Genes: AAT1 [A0A1G4MEY4_LACFM]

30. arginase (No1) (r_0206No1)
   H2O + L-arginine + 0.0010288 prot_A0A1G4M6J0 => ornithine + urea  (cytoplasm)
   Genes: CAR1 [A0A1G4M6J0_LACFM]

31. ornithine carbamoyltransferase (r_0816), EC 2.1.3.3
   carbamoyl phosphate + ornithine => H+ + L-citrulline + phosphate  (cytoplasm)
   Genes: ARG3 [A0A1G4MKQ8_LACFM]

32. urea carboxylase (r_1075), EC 3.5.1.54, 6.3.4.6
   ATP + bicarbonate + urea => ADP + H+ + phosphate + urea-1-carboxylic acid  (cytoplasm)
   Genes: DUR1,2 [A0A1G4MI18_LACFM]

33. aspartate transaminase (No1) (r_0218No1)
   2-oxoglutarate [peroxisome] + L-aspartate [peroxisome] + 8.6266e-07 prot_A0A1G4MA93 [cytoplasm] => L-glutamate [peroxisome] + oxaloacetate [peroxisome]
   Genes: AAT2 [A0A1G4MA93_LACFM]

34. tyrosine transaminase (No1) (r_1065No1)
   3-(4-hydroxyphenyl)pyruvate [peroxisome] + L-glutamate [peroxisome] + 4.1459e-07 prot_A0A1G4MA93 [cytoplasm] => 2-oxoglutarate [peroxisome] + L-tyrosine [peroxisome]
   Genes: AAT2 [A0A1G4MA93_LACFM]

35. L-erythro-4-hydroxyglutamate:2-oxoglutarate aminotransferase (No1) (r_0683No1)
   2-oxoglutarate [peroxisome] + erythro-4-hydroxy-L-glutamic acid [peroxisome] + 8.6266e-07 prot_A0A1G4MA93 [cytoplasm] => 4-hydroxy-2-oxoglutarate [peroxisome] + L-glutamate [peroxisome]
   Genes: AAT2 [A0A1G4MA93_LACFM]

36. aspartate transaminase (reversible) (No1) (r_0218_REVNo1)
   L-glutamate [peroxisome] + oxaloacetate [peroxisome] + 4.8393e-07 prot_A0A1G4MA93 [cytoplasm] => 2-oxoglutarate [peroxisome] + L-aspartate [peroxisome]
   Genes: AAT2 [A0A1G4MA93_LACFM]